One subsystem of Pfuscoglaucum (Penicillium-GEMs), a genome-scale metabolic model of Penicillium fuscoglaucum: 7 reactions and 8 genes.
The model file names no subsystems; reactions are grouped by the subsystem or pathway that their identifiers have in BiGG, VMH, KEGG or MetaCyc, so a group may be only a fragment of its pathway.

reaction | equation | compartment | EC | gene rule | PMID
no name ENZRXN66-2107 | myo-inositol + a CDP-diacylglycerol => an L-1-phosphatidyl-inositol + H+ + CMP | CCO-CYTOSOL | - | PfusFM041S032-2g06098 | -
no name ENZRXN-7947 | ATP + ethanolamine => H+ + O-phosphoethanolamine + ADP | CCO-CYTOSOL | - | PfusFM041S075-1g09936 | -
no name ENZRXN-13702 | O-phosphoethanolamine + H+ + CTP => diphosphate + CDP-ethanolamine | CCO-CYTOSOL | - | PfusFM041S011-5g02806 | -
no name ENZRXN66-5324 | CDP-ethanolamine + a 1,2-diacyl-sn-glycerol => an L-1-phosphatidylethanolamine + CMP + H+ | CCO-CYTOSOL | - | PfusFM041S009-1g02284 or PfusFM041S044-1g07387 | -
no name ENZRXN-25136 | choline + ATP => H+ + ADP + phosphocholine | CCO-CYTOSOL | - | PfusFM041S089-1g10732 | -
no name ENZRXN-8602 | CTP + H+ + phosphocholine => diphosphate + CDP-choline | CCO-CYTOSOL | - | PfusFM041S019-1g04227 | -
no name ENZRXN-19325 | a phosphatidyl-N-methylethanolamine + S-adenosyl-L-methionine => H+ + a phosphatidyl-N-dimethylethanolamine + S-adenosyl-L-homocysteine | CCO-CYTOSOL | - | PfusFM041S019-1g04183 | -

Subsystem: superpathway of phospholipid biosynthesis II (plants)